L-cysteine biosynthesis in Stegodyphus mimosarum

Class: Amino-acid biosynthesis. Proteins placed by automatic annotation (unreviewed entries).

Sub-pathway: L-cysteine from L-homocysteine and L-serine
Step 1 of 2: cystathionine beta-synthase (EC 4.2.1.22). Genes: X975_07401 (A0A087T5R3)
  L-homocysteine + L-serine = L,L-cystathionine + H2O [RHEA:10112]

Not placed at a step:
Other members. Genes: X975_01853 (A0A087TGD8), X975_17571 (A0A087TJT5), X975_20398 (A0A087TV62)
